Propanoate metabolism - Moritella yayanosii
KEGG pathway mya00640
Organism: Moritella yayanosii (Prokaryotes > Bacteria > other Gammaproteobacteria > Moritella)
Genes are placed on KEGG's reference pathway by orthology. The organism may not use every step.
Class: Metabolism > Carbohydrate metabolism

Methylcitrate cycle (module M00982, complete in this genome)
(1) Oxaloacetate + Propanoyl-CoA <=> 2-Methylcitrate. 2-Methylcitrate + CoA <=> Propanoyl-CoA + Oxaloacetate + H2O (R00931, EC 2.3.3.5). Catalysed by 2-methylcitrate synthase: prpC (MORIYA_0359).
(2) 2-Methylcitrate => 2-Methyl-trans-aconitate. 2-Methylcitrate <=> 2-Methyl-trans-aconitate + H2O (R11263, EC 4.2.1.117). Catalysed by 2-methylcitrate dehydratase (2-methyl-trans-aconitate forming): MORIYA_0360.
(3) 2-Methyl-trans-aconitate <=> (Z)-But-2-ene-1,2,3-tricarboxylate (R11264, EC 5.3.3.-). Catalysed by 2-methylaconitate isomerase: MORIYA_0361.
(4) (Z)-But-2-ene-1,2,3-tricarboxylate <=> (2S,3R)-3-Hydroxybutane-1,2,3-tricarboxylate. (2S,3R)-3-Hydroxybutane-1,2,3-tricarboxylate <=> (Z)-But-2-ene-1,2,3-tricarboxylate + H2O (R04425, EC 4.2.1.99). Catalysed by aconitate hydratase 2 / 2-methylisocitrate dehydratase: acnB (MORIYA_3330).
(5) (2S,3R)-3-Hydroxybutane-1,2,3-tricarboxylate <=> Succinate. (2S,3R)-3-Hydroxybutane-1,2,3-tricarboxylate <=> Pyruvate + Succinate (R00409, EC 4.1.3.30). Catalysed by isocitrate/methylisocitrate lyase: MORIYA_3799, aceA (MORIYA_3835); methylisocitrate lyase: prpB (MORIYA_0358).
(6) Succinate => Fumarate. Quinone + Succinate <=> Hydroquinone + Fumarate (R02164, EC 1.3.5.1). Catalysed by succinate dehydrogenase flavoprotein subunit: sdhA (MORIYA_1034); succinate dehydrogenase iron-sulfur subunit: sdhB (MORIYA_1033); succinate dehydrogenase cytochrome b subunit: sdhC (MORIYA_1036); succinate dehydrogenase membrane anchor subunit: sdhD (MORIYA_1035).
(7) Fumarate => (S)-Malate. (S)-Malate <=> Fumarate + H2O (R01082, EC 4.2.1.2). Catalysed by fumarate hydratase, class I: MORIYA_4009; fumarate hydratase, class II: fumC (MORIYA_1296).
(8) (S)-Malate => Oxaloacetate. (S)-Malate + NAD+ <=> Oxaloacetate + NADH + H+ (R00342, EC 1.1.1.37). Catalysed by malate dehydrogenase: mdh (MORIYA_3422).

Further reactions
* Propenoyl-CoA <=> 3-Hydroxypropionyl-CoA. 3-Hydroxypropionyl-CoA <=> Propenoyl-CoA + H2O (R03045, EC 4.2.1.17). Catalysed by 3-hydroxyacyl-CoA dehydrogenase / enoyl-CoA hydratase / 3-hydroxybutyryl-CoA epimerase: MORIYA_0910, fadJ (MORIYA_1649); 3-hydroxyacyl-CoA dehydrogenase / enoyl-CoA hydratase / 3-hydroxybutyryl-CoA epimerase / enoyl-CoA isomerase: fadB (MORIYA_2961).
* Propanoyl-CoA <=> Propionyladenylate. Propionyladenylate + CoA <=> AMP + Propanoyl-CoA (R00926, EC 6.2.1.1). Catalysed by acetyl-CoA synthetase: acs (MORIYA_2599).
* Propionyladenylate <=> Propanoate. ATP + Propanoate <=> Diphosphate + Propionyladenylate (R01354, EC 6.2.1.1). Catalysed by acetyl-CoA synthetase: acs.
* Propanoyl phosphate <=> Propanoyl-CoA. Propanoyl-CoA + Orthophosphate <=> Propanoyl phosphate + CoA (R00921, EC 2.3.1.8). Catalysed by phosphate acetyltransferase: pta (MORIYA_1733).
* 2-Oxobutanoate <=> Propanoyl-CoA. 2-Oxobutanoate + CoA <=> Propanoyl-CoA + Formate (R06987, EC 2.3.1.54). Catalysed by formate C-acetyltransferase: pflB (MORIYA_1728).
* Thiamin diphosphate + 2-Oxobutanoate => 2-(alpha-Hydroxypropyl)thiamine diphosphate. 2-Oxobutanoate + Thiamin diphosphate <=> 2-(alpha-Hydroxypropyl)thiamine diphosphate + CO2 (R10996, EC 1.2.4.4). Catalysed by 2-oxoisovalerate dehydrogenase E1 component subunit alpha: pdhA (MORIYA_0499); 2-oxoisovalerate dehydrogenase E1 component subunit beta: pdhB (MORIYA_0500).
* 2-(alpha-Hydroxypropyl)thiamine diphosphate + Enzyme N6-(lipoyl)lysine <=> Enzyme N6-(S-propyldihydrolipoyl)lysine + Thiamin diphosphate (R10997, EC 1.2.4.4). Catalysed by 2-oxoisovalerate dehydrogenase E1 component subunit alpha: pdhA; 2-oxoisovalerate dehydrogenase E1 component subunit beta: pdhB.
* Enzyme N6-(S-propyldihydrolipoyl)lysine => Enzyme N6-(dihydrolipoyl)lysine + Propanoyl-CoA. Propanoyl-CoA + Enzyme N6-(dihydrolipoyl)lysine <=> CoA + Enzyme N6-(S-propyldihydrolipoyl)lysine (R10998, EC 2.3.1.168). Catalysed by 2-oxoisovalerate dehydrogenase E2 component (dihydrolipoyl transacylase): MORIYA_0501.
* Enzyme N6-(dihydrolipoyl)lysine => Enzyme N6-(lipoyl)lysine. Enzyme N6-(dihydrolipoyl)lysine + NAD+ <=> Enzyme N6-(lipoyl)lysine + NADH + H+ (R07618, EC 1.8.1.4). Catalysed by dihydrolipoyl dehydrogenase: MORIYA_0578, lpd (MORIYA_3305), MORIYA_4305.
* Propanoate <=> Propanoyl-CoA. Acetyl-CoA + Propanoate <=> Acetate + Propanoyl-CoA (R00928, EC 2.8.3.1). Catalysed by propionate CoA-transferase: MORIYA_0535.
* Propanoate <=> Propanoyl phosphate. ATP + Propanoate <=> ADP + Propanoyl phosphate (R01353, EC 2.7.2.1). Catalysed by acetate kinase: ackA (MORIYA_1510), ackA (MORIYA_1511), ackA (MORIYA_1732).
* Propenoyl-CoA => Propanoyl-CoA. Propanoyl-CoA + NADP+ <=> Propenoyl-CoA + NADPH + H+ (R00919, EC 1.3.1.-). Catalysed by acrylyl-CoA reductase (NADPH): yhdH (MORIYA_2587).
* Acetyl-CoA => Malonyl-CoA. ATP + Acetyl-CoA + HCO3- <=> ADP + Orthophosphate + Malonyl-CoA (R00742, EC 6.4.1.2). Catalysed by acetyl-CoA carboxylase, biotin carboxylase subunit: accC (MORIYA_2602); acetyl-CoA carboxylase carboxyl transferase subunit alpha: accA (MORIYA_3606); acetyl-CoA carboxylase carboxyl transferase subunit beta: accD (MORIYA_0118); acetyl-CoA carboxylase biotin carboxyl carrier protein: accB (MORIYA_2601).
* Succinate <=> Succinyl-CoA. ATP + Succinate + CoA <=> ADP + Orthophosphate + Succinyl-CoA (R00405, EC 6.2.1.5). Catalysed by succinyl-CoA synthetase alpha subunit: sucD (MORIYA_1029); succinyl-CoA synthetase beta subunit: sucC (MORIYA_1030).
* Glycerone phosphate => Methylglyoxal. Glycerone phosphate <=> Methylglyoxal + Orthophosphate (R01016, EC 4.2.3.3). Catalysed by methylglyoxal synthase: mgsA (MORIYA_3490).
* Methylglyoxal => Hydroxyacetone. Methylglyoxal + NADPH + H+ <=> Hydroxyacetone + NADP+ (R02528, EC 1.1.1.-). Catalysed by NADP-dependent alcohol dehydrogenase: yqhD (MORIYA_0459), yqhD (MORIYA_0905).
* Hydroxyacetone => Propane-1,2-diol. Propane-1,2-diol + NAD+ <=> Hydroxyacetone + NADH + H+ (R10717, EC 1.1.1.6). Catalysed by glycerol dehydrogenase: gldA (MORIYA_1446).
* (S)-Lactaldehyde <=> Methylglyoxal. (S)-Lactaldehyde + NAD+ <=> Methylglyoxal + NADH + H+ (R10715, EC 1.1.1.6). Catalysed by glycerol dehydrogenase: gldA.
* Propanal => Propane-1-ol. Propane-1-ol + NAD+ <=> Propanal + NADH + H+ (R02377, EC 1.1.1.202). Catalysed by 1,3-propanediol dehydrogenase: dhaT (MORIYA_0777).
* (S)-Lactate <=> Lactoyl-CoA. Lactoyl-CoA + Propanoate <=> (S)-Lactate + Propanoyl-CoA (R01449, EC 2.8.3.1). Catalysed by propionate CoA-transferase: MORIYA_0535.

Compounds on the reference map, across all species
Acetyl-CoA; Oxaloacetate; Succinate; Thiamin diphosphate; Malonyl-CoA; Succinyl-CoA; beta-Alanine; Propanoyl-CoA; 2-Oxobutanoate; Glycerone phosphate; Propanoate; (S)-Lactate; 3-Oxopropanoate; (S)-Lactaldehyde; Propanal; Acrylic acid; Methylglyoxal; Propane-1,2-diol; (S)-Methylmalonyl-CoA; Propynoate; Lactoyl-CoA; Propenoyl-CoA; 3-Hydroxypropanoate; (R)-Methylmalonyl-CoA; Methylmalonate; 2-Methylcitrate; beta-Alanyl-CoA; Propanoyl phosphate; (Z)-But-2-ene-1,2,3-tricarboxylate; (2S,3R)-3-Hydroxybutane-1,2,3-tricarboxylate; Hydroxyacetone; 3-Hydroxypropionyl-CoA; Propane-1-ol; Propionyladenylate; 2-Hydroxybutanoic acid; 3-Oxopropionyl-CoA; (S)-Methylmalonate semialdehyde; Enzyme N6-(lipoyl)lysine; Enzyme N6-(dihydrolipoyl)lysine; 2-(alpha-Hydroxypropyl)thiamine diphosphate; Enzyme N6-(S-propyldihydrolipoyl)lysine; 2-Methyl-trans-aconitate

Modules complete in this genome
* Methylcitrate cycle (M00982)

Related pathways
* Glycolysis / Gluconeogenesis; Citrate cycle (TCA cycle); Glycine, serine and threonine metabolism; Cysteine and methionine metabolism; Valine, leucine and isoleucine degradation; beta-Alanine metabolism; Pyruvate metabolism; C5-Branched dibasic acid metabolism; Pantothenate and CoA biosynthesis
